A KEGG organism pathway
Organism: Methanococcus vannielii (Prokaryotes > Archaea > Methanobacteriota > Methanococcus)
Projected from a reference pathway through KEGG orthologs, so not all of it need apply to this organism.

Reactions
  2,4-Diamino-6-nitrotoluene <=> 2,4-Diamino-6-hydroxylaminotoluene (R08034, EC 1.2.7.1). Catalysed by pyruvate ferredoxin oxidoreductase alpha subunit: Mevan_0814; pyruvate ferredoxin oxidoreductase beta subunit: Mevan_0813; pyruvate ferredoxin oxidoreductase delta subunit: Mevan_0815; pyruvate ferredoxin oxidoreductase gamma subunit: Mevan_0816; anaerobic carbon-monoxide dehydrogenase iron sulfur subunit: Mevan_0811, Mevan_0812.

Compounds on the reference map, across all species
4-Cresol; (S)-Methylmalonate semialdehyde; 2,4-Dinitrotoluene; 2,4-Diaminotoluene; Trinitrotoluene; 4-Hydroxylamino-2,6-dinitrotoluene; 2-Hydroxylamino-4,6-dinitrotoluene; 4-Amino-2,6-dinitrotoluene; 2-Amino-4,6-dinitrotoluene; 2,4-Diamino-6-nitrotoluene; 2,6-Diamino-4-nitrotoluene; 2-Amino-4-nitrotoluene; 2,4-Diamino-6-hydroxylaminotoluene; 2,4,6-Triaminotoluene; 2,4,6-Trihydroxytoluene; 2,4-Dihydroxylamino-6-nitrotoluene; 4-Amino-2-hydroxylamino-6-nitrotoluene; 4,4',6,6'-Tetranitro-2,2'-azoxytoluene; 2,4',6,6'-Tetranitro-2',4-azoxytoluene; 2,2',6,6'-Tetranitro-4,4'-azoxytoluene; 2-Amino-5-hydroxyl-4-hydroxylamino-6-nitrotoluene; 4-Acetamido-2-amino-6-nitrotoluene; 4-Methyl-5-nitrocatechol; 2-Hydroxy-5-methylquinone; 2,4,5-Trihydroxytoluene; cis,cis-2,4-Dihydroxy-5-methyl-6-oxo-2,4-hexadienoate; 4-Amino-2-nitrotoluene

This pathway is Nitrotoluene degradation - Methanococcus vannielii.
KEGG pathway mvn00633
Class: Metabolism > Xenobiotics biodegradation and metabolism

Related pathways
  Valine, leucine and isoleucine degradation
